Vitamin B12 metabolism in Clostridioides difficile ERR2221119
Subsystem of AGORA2 Clostridioides difficile ERR2221119, a genome-scale metabolic model of Clostridioides difficile ERR2221119, version 2.01. It holds 25 reactions and 12 genes.

1. adenosylcobyric acid synthase (glutamine-hydrolysing) (ADCYRS), EC 6.3.5.10
   Adenosyl cobyrinate diamide + 4 ATP + 4 L-glutamine + 4 Water → adenosyl-cobyric acid + 4 ADP + 4 L-glutamate + 4 proton + 4 hydrogenphosphate  (cytosol)
   Genes: ERR2221119.contigs.RAST.CDS.224

2. adenosylcobinamide-phosphate synthase (ADCPS1), EC 6.3.1.10
   adenosyl-cobyric acid + 1-Aminopropan-2-ol + ATP → Adenosyl cobinamide + ADP + proton + hydrogenphosphate  (cytosol)
   Genes: ERR2221119.contigs.RAST.CDS.226

3. Adenosyl cobinamide kinase (ADOCBIK), EC 2.7.1.156
   Adenosyl cobinamide + ATP → Adenosyl cobinamide phosphate + ADP + proton  (cytosol)
   Genes: ERR2221119.contigs.RAST.CDS.221

4. Adenosyl cobinamide phosphate guanyltransferase (ACBIPGT), EC 2.7.1.156
   Adenosyl cobinamide phosphate + GTP + proton → Adenosine-GDP-cobinamide + Diphosphate  (cytosol)
   Genes: ERR2221119.contigs.RAST.CDS.221

5. Adenosylcobalamin 5-phosphate synthase (ADOCBLS), EC 3.1.3.73
   Adenosine-GDP-cobinamide + N1-(alpha-D-ribosyl)-5,6-dimethylbenzimidazole → Adenosylcobalamin + GMP + proton  (cytosol)
   Genes: ERR2221119.contigs.RAST.CDS.222

6. Adenosyl cobinamide kinase (GTP) (ADOCBIK2), EC 2.7.1.156
   Adenosyl cobinamide + GTP → Adenosyl cobinamide phosphate + GDP + proton  (cytosol)
   Genes: ERR2221119.contigs.RAST.CDS.221

7. Cobinamide adenyltransferase (CBIAT), EC 2.5.1.17
   ATP + Cobinamide + proton ⇌ Adenosyl cobinamide + triphosphate(5-)  (cytosol)

8. adenosylcobinamide-phosphate synthase (ADCPS2), EC 6.3.1.10
   adenosyl-cobyric acid + D-1-Aminopropan-2-ol O-phosphate + ATP → Adenosyl cobinamide phosphate + ADP + proton + hydrogenphosphate  (cytosol)
   Genes: ERR2221119.contigs.RAST.CDS.226

9. precorrin-8X methylmutase (CPC8MM), EC 5.4.1.2
   cobalt-precorrin 8 ⇌ Cobyrinate  (cytosol)
   Genes: ERR2221119.contigs.RAST.CDS.229

10. Oxygen Independent coproporphyrinogen-III oxidase (CPPPGO2), EC 1.3.99.22
   2 S-Adenosyl-L-methionine + Coproporphyrinogen III → 2 Carbon dioxide + 2 5-Deoxyadenosine + 2 L-methionine + Protoporphyrinogen IX  (cytosol)

11. protoporphyrinogen oxidase (anaerobic) (PPPGO3), EC 1.3.3.4
   3 Fumarate + Protoporphyrinogen IX → Protoporphyrin + 3 Succinate  (cytosol)

12. precorrin-3B C17-methyltransferase (PC17M), EC 2.1.1.131
   S-Adenosyl-L-methionine + Precorrin 3B → S-Adenosyl-L-homocysteine + 3 proton + Precorrin 4  (cytosol)
   Genes: ERR2221119.contigs.RAST.CDS.235

13. S adenosyl L methionine precorrin 1 C methyltransferase (P1CM)
   S-Adenosyl-L-methionine + Precorrin 1 ⇌ S-Adenosyl-L-homocysteine + dihydrosirohydrochlorin  (cytosol)
   Genes: ERR2221119.contigs.RAST.CDS.241

14. S adenosyl L methionine uroporphyrinogen III C methyltransferase (UPP3MT3)
   S-Adenosyl-L-methionine + Uroporphyrinogen III ⇌ S-Adenosyl-L-homocysteine + proton + Precorrin 1  (cytosol)
   Genes: ERR2221119.contigs.RAST.CDS.241

15. precorrin-2 C20-methyltransferase (PC20M), EC 2.1.1.130
   S-Adenosyl-L-methionine + dihydrosirohydrochlorin → S-Adenosyl-L-homocysteine + proton + Precorrin 3 A  (cytosol)
   Genes: ERR2221119.contigs.RAST.CDS.238

16. sirohydrochlorin dehydrogenase (NAD) (SHCHD2), EC 1.3.1.76, 2.1.1.107
   dihydrosirohydrochlorin + Nicotinamide adenine dinucleotide → proton + Nicotinamide adenine dinucleotide - reduced + sirohydrochlorin  (cytosol)

17. sirohydrochlorin cobaltochelatase, irreversible (SHCHCC2), EC 4.99.1.3
   Co2+ + sirohydrochlorin → cobalt-precorrin 2 + proton  (cytosol)
   Genes: ERR2221119.contigs.RAST.CDS.237

18. precorrin-2 C20-methyltransferase (CPC2MT), EC 2.1.1.130
   S-Adenosyl-L-methionine + cobalt-precorrin 2 → S-Adenosyl-L-homocysteine + cobalt-precorrin 3 + proton  (cytosol)
   Genes: ERR2221119.contigs.RAST.CDS.238

19. precorrin-3B C17-methyltransferase (CPC3MT), EC 2.1.1.131
   S-Adenosyl-L-methionine + cobalt-precorrin 3 → S-Adenosyl-L-homocysteine + cobalt-precorrin 4  (cytosol)
   Genes: ERR2221119.contigs.RAST.CDS.235

20. precorrin-4 C11-methyltransferase (CPC4MT), EC 2.1.1.133
   S-Adenosyl-L-methionine + cobalt-precorrin 4 → S-Adenosyl-L-homocysteine + cobalt-precorrin 5 + proton  (cytosol)
   Genes: ERR2221119.contigs.RAST.CDS.233

21. sirohydrochlorin ferrochelatase (SHCHF), EC 2.1.1.107, 1.3.1.76, 4.99.1.4
   Fe2+ + sirohydrochlorin → 3 proton + Siroheme  (cytosol)

22. precorrin-4 C11-methyltransferase (PC11M), EC 2.1.1.133
   S-Adenosyl-L-methionine + Precorrin 4 → S-Adenosyl-L-homocysteine + proton + Precorrin 5  (cytosol)
   Genes: ERR2221119.contigs.RAST.CDS.233

23. precorrin-8X methylmutase (PC8XM), EC 5.4.1.2
   proton + Precorrin 8 → Hydrogenobyrinate  (cytosol)
   Genes: ERR2221119.contigs.RAST.CDS.229

24. alpha-ribazole 5-phosphate phosphatase (RZ5PP), EC 3.1.3.-
   N1-(5-Phospho-alpha-D-ribosyl)-5,6-dimethylbenzimidazole + Water → hydrogenphosphate + N1-(alpha-D-ribosyl)-5,6-dimethylbenzimidazole  (cytosol)
   Genes: ERR2221119.contigs.RAST.CDS.223

25. threonine-phosphate decarboxylase (THRPD), EC 4.1.1.81
   proton + L-Threonine O-3-phosphate → D-1-Aminopropan-2-ol O-phosphate + Carbon dioxide  (cytosol)
   Genes: ERR2221119.contigs.RAST.CDS.227